# Glycerolipid metabolism - Enterobacter soli
KEGG pathway eas00561
Organism: Enterobacter soli (Prokaryotes > Bacteria > Enterobacteria > Enterobacter)
Projected from a reference pathway through KEGG orthologs, so not all of it need apply to this organism.
Class: Metabolism > Lipid metabolism

Reactions
  sn-Glycerol 3-phosphate => 1-Acyl-sn-glycerol 3-phosphate. sn-Glycerol 3-phosphate + Acyl-CoA <=> 1-Acyl-sn-glycerol 3-phosphate + CoA (R00851, EC 2.3.1.15). Catalysed by glycerol-3-phosphate O-acyltransferase: Entas_0270.
  1-Acyl-sn-glycerol 3-phosphate => Phosphatidate. Phosphatidate + CoA <=> 1-Acyl-sn-glycerol 3-phosphate + Acyl-CoA (R02241, EC 2.3.1.51). Catalysed by 1-acyl-sn-glycerol-3-phosphate acyltransferase: Entas_3690.
  Glycerol => sn-Glycerol 3-phosphate. ATP + Glycerol <=> ADP + sn-Glycerol 3-phosphate (R00847, EC 2.7.1.30). Catalysed by glycerol kinase: Entas_1067, Entas_4343.
  Acyl phosphate + sn-Glycerol 3-phosphate => 1-Acyl-sn-glycerol 3-phosphate. Acyl phosphate + sn-Glycerol 3-phosphate <=> 1-Acyl-sn-glycerol 3-phosphate + Orthophosphate (R12241, EC 2.3.1.275). Catalysed by acyl phosphate:glycerol-3-phosphate acyltransferase: Entas_3733.
  1,2-Diacyl-sn-glycerol => Phosphatidate. ATP + 1,2-Diacyl-sn-glycerol <=> ADP + Phosphatidate (R02240, EC 2.7.1.107). Catalysed by diacylglycerol kinase (ATP): Entas_0271.
  Digalactosyl-diacylglycerol => 1,2-Diacyl-3-beta-D-galactosyl-sn-glycerol. Digalactosyl-diacylglycerol + H2O <=> 1,2-Diacyl-3-beta-D-galactosyl-sn-glycerol + D-Galactose (R04470, EC 3.2.1.22). Catalysed by alpha-galactosidase: Entas_4372.
  Glycerol <=> Glycerone. Glycerol + NAD+ <=> Glycerone + NADH + H+ (R01034, EC 1.1.1.6). Catalysed by glycerol dehydrogenase: Entas_4326.
  Glycerone => Glycerone phosphate. ATP + Glycerone <=> ADP + Glycerone phosphate (R01011, EC 2.7.1.29). Catalysed by glycerone kinase: Entas_3904.
  D-Glyceraldehyde <=> D-Glycerate. D-Glyceraldehyde + NAD+ + H2O <=> D-Glycerate + NADH + H+ (R01752, EC 1.2.1.3). Catalysed by aldehyde dehydrogenase (NAD+): Entas_0509.
  D-Glycerate => 2-Phospho-D-glycerate. D-Glycerate + ATP <=> 2-Phospho-D-glycerate + ADP (R08572, EC 2.7.1.165). Catalysed by glycerate 2-kinase: Entas_3486, Entas_3796.
  Glycerol <=> D-Glyceraldehyde. Glycerol + NADP+ <=> D-Glyceraldehyde + NADPH + H+ (R01041, EC 1.1.1.2). Catalysed by alcohol dehydrogenase (NADP+): Entas_2199.
  Acyl-[acyl-carrier protein] => Acyl phosphate. Acyl-[acyl-carrier protein] + Orthophosphate <=> Acyl phosphate + Acyl-carrier protein (R12240, EC 2.3.1.274). Catalysed by phosphate acyltransferase: Entas_1623.
